MapMan bin: RNA biosynthesis > RNA polymerase II-dependent transcription > RNA polymerase-II phosphorylation/dephosphorylation > CTDK-I protein kinase complex > catalytic component CDKC-1/CTK1
Species: Magnolia biondii
Database: MapMan bin assignment (PLAZA 5.0)
Identifier: 15.3.2.1.1
Parent bin: RNA biosynthesis > RNA polymerase II-dependent transcription > RNA polymerase-II phosphorylation/dephosphorylation > CTDK-I protein kinase complex

Genes assigned to this bin (2):
- MBI05_g19346_MAGBIO
- MBI02_g35767_MAGBIO
